One subsystem of Gut microbiome atlas model msp_1841, a genome-scale metabolic model of unclassified Alistipes (metagenomic species pangenome msp_1841): 13 reactions.
The model file names no subsystems; reactions are grouped by the subsystem or pathway that their identifiers have in BiGG, VMH, KEGG or MetaCyc, so a group may be only a fragment of its pathway.

reaction | equation | compartment | EC | gene rule | PMID
rxn00735 | NADH + CO2 + 2-Oxobutyrate <-> NAD + D-erythro-3-Methylmalate | cytosol | 1.1.1.85 | - | -
rxn02751 | H2O + Citraconate <-> D-erythro-3-Methylmalate | cytosol | - | - | -
3-Carboxy-3-hydroxy-4-methylpentanoate 3-methyl-2-oxobutanoate-lyase | H2O + Acetyl-CoA + 3-Methyl-2-oxobutanoate -> CoA + H+ + 2-Isopropylmalate | cytosol | 2.3.3.13, 4.1.3.12 | - | -
2-Isopropylmalate hydro-lyase | 2-Isopropylmalate <-> H2O + 2-Isopropylmaleate | cytosol | 4.2.1.33 | - | -
3-Isopropylmalate hydro-lyase | 3-Isopropylmalate <-> H2O + 2-Isopropylmaleate | cytosol | 4.2.1.33 | - | -
3-Isopropylmalate:NAD+ oxidoreductase | NAD + 3-Isopropylmalate <-> NADH + H+ + 2-isopropyl-3-oxosuccinate | cytosol | 1.1.1.85 | - | -
(R)-2,3-Dihydroxy-3-methylbutanoate:NADP+ oxidoreductase | NADPH + H+ + 2-Oxo-3-hydroxyisovalerate -> NADP + 2,3-Dihydroxy-isovalerate | cytosol | 1.1.1.86 | - | -
rxn05109 | H2O + Pyruvate + Acetyl-CoA -> CoA + H+ + D-Citramalate | cytosol | 2.3.3.-, 2.3.1.182 | - | -
(R)-2-Methylmalate hydro-lyase | D-Citramalate <-> H2O + Citraconate | cytosol | 4.2.1.35 | - | -
2-aceto-2-hydroxybutanoate synthase | Pyruvate + H+ + 2-Oxobutyrate -> CO2 + 2-Aceto-2-hydroxybutanoate | cytosol | 4.1.3.18 | - | -
(S)-2-Aceto-2-hydroxybutanoate:NADP+ oxidoreductase (isomerizing) | 2-Aceto-2-hydroxybutanoate <-> (R)-3-Hydroxy-3-methyl-2-oxopentanoate | cytosol | 1.1.1.86, 5.4.99.3 | - | -
(R)-2,3-Dihydroxy-3-methylpentanoate:NADP+ oxidoreductase | NADPH + H+ + (R)-3-Hydroxy-3-methyl-2-oxopentanoate -> NADP + 2,3-Dihydroxy-3-methylvalerate | cytosol | 1.1.1.86 | - | -
(R)-2,3-Dihydroxy-3-methylpentanoate hydro-lyase | 2,3-Dihydroxy-3-methylvalerate -> H2O + 3MOP | cytosol | 4.2.1.9 | - | -

Subsystem: Valine, leucine and isoleucine biosynthesis